RNA processing > organelle machinery > RNA modification > C-to-U RNA editing > PPR-type RNA editing factor activities > RNA editing factor (OTP85)
Carica papaya, MapMan bin assignment (PLAZA 5.0)

Identifier: 16.11.3.3.4.50
Parent bin: RNA processing > organelle machinery > RNA modification > C-to-U RNA editing > PPR-type RNA editing factor activities

Genes assigned to this bin (1):
- Cpa.g.sc128.30
